Butanoate metabolism - Thermus brockianus
KEGG pathway tbc00650
Organism: Thermus brockianus (Prokaryotes > Bacteria > Deinococcota > Thermus)
The steps and any description are KEGG's general ones. This genome's genes are matched to them by orthology.
Class: Metabolism > Carbohydrate metabolism

[Ketone body biosynthesis, acetyl-CoA => acetoacetate/3-hydroxybutyrate/acetone (module M00088, partly present)]
(1) Acetyl-CoA <=> Acetoacetyl-CoA. 2 Acetyl-CoA <=> CoA + Acetoacetyl-CoA (R00238, EC 2.3.1.9). Catalysed by acetyl-CoA C-acetyltransferase: A0O31_00489.
(2) Acetoacetyl-CoA + Acetyl-CoA => (S)-3-Hydroxy-3-methylglutaryl-CoA. Reaction R01978. No gene is listed for this step.
(3) (S)-3-Hydroxy-3-methylglutaryl-CoA => Acetoacetate + Acetyl-CoA. (S)-3-Hydroxy-3-methylglutaryl-CoA <=> Acetyl-CoA + Acetoacetate (R01360, EC 4.1.3.4). Catalysed by hydroxymethylglutaryl-CoA lyase: A0O31_00665.
(4) Acetoacetate <=> (R)-3-Hydroxybutanoate. (R)-3-Hydroxybutanoate + NAD+ <=> Acetoacetate + NADH + H+ (R01361, EC 1.1.1.30). Catalysed by 3-hydroxybutyrate dehydrogenase: A0O31_00264.
(5) From the product of step 3: Acetoacetate => Acetone. Reaction R01366. No gene is listed for this step.

[Further reactions]
* 4-Aminobutanoate <=> Succinate semialdehyde. 4-Aminobutanoate + 2-Oxoglutarate <=> Succinate semialdehyde + L-Glutamate (R01648, EC 2.6.1.19). Catalysed by 4-aminobutyrate aminotransferase: A0O31_00139.
* Succinate <=> Fumarate. Quinone + Succinate <=> Hydroquinone + Fumarate (R02164, EC 1.3.5.1). Catalysed by succinate dehydrogenase flavoprotein subunit: sdhA (A0O31_01798); succinate dehydrogenase iron-sulfur subunit: sdhB (A0O31_01799); succinate dehydrogenase cytochrome b subunit: A0O31_01796; succinate dehydrogenase membrane anchor subunit: A0O31_01797.
* Pyruvate => (S)-2-Acetolactate. (S)-2-Acetolactate + CO2 <=> 2 Pyruvate (R00226, EC 2.2.1.6). Catalysed by acetolactate synthase I/II/III large subunit: A0O31_01997; acetolactate synthase I/III small subunit: ilvH (A0O31_01998).
* Pyruvate => Acetyl-CoA. 2 Reduced ferredoxin + Acetyl-CoA + CO2 + 2 H+ <=> 2 Oxidized ferredoxin + Pyruvate + CoA (R01196, EC 1.2.7.1, 1.2.7.11). Catalysed by 2-oxoglutarate/2-oxoacid ferredoxin oxidoreductase subunit alpha: A0O31_00999; 2-oxoglutarate/2-oxoacid ferredoxin oxidoreductase subunit beta: A0O31_01000; pyruvate-ferredoxin/flavodoxin oxidoreductase: nifJ (A0O31_00008).
* Butanal => Butanoyl-CoA. Butanal + CoA + NAD+ <=> Butanoyl-CoA + NADH + H+ (R01172, EC 1.2.1.10). Catalysed by acetaldehyde dehydrogenase: A0O31_00093.
* Crotonoyl-CoA <=> (S)-3-Hydroxybutanoyl-CoA. (S)-3-Hydroxybutanoyl-CoA <=> Crotonoyl-CoA + H2O (R03026, EC 4.2.1.150). Catalysed by short-chain-enoyl-CoA hydratase: A0O31_01918.
* (S)-3-Hydroxybutanoyl-CoA <=> Acetoacetyl-CoA. (S)-3-Hydroxybutanoyl-CoA + NAD+ <=> Acetoacetyl-CoA + NADH + H+ (R01975, EC 1.1.1.35). Catalysed by 3-hydroxyacyl-CoA dehydrogenase: A0O31_02254.
* (S)-3-Hydroxybutanoyl-CoA <=> Acetoacetyl-CoA. (S)-3-Hydroxybutanoyl-CoA + NADP+ <=> Acetoacetyl-CoA + NADPH + H+ (R01976, EC 1.1.1.157). Catalysed by 3-hydroxybutyryl-CoA dehydrogenase: A0O31_01972.
* 4-Hydroxybutanoic acid <=> 4-Hydroxybutyryl-CoA. 4-Hydroxybutanoic acid + Acetyl-CoA <=> 4-Hydroxybutyryl-CoA + Acetate (R05336, EC 2.8.3.-). Catalysed by 4-hydroxybutyrate CoA-transferase: A0O31_01396.
